A KEGG organism pathway
Organism: Dehalobacter restrictus (Prokaryotes > Bacteria > Clostridia > Dehalobacter)
Derived from the reference map by orthology, which does not show that the pathway is active here.

[Reactions]
- 4-Hydroxy-2-oxopentanoate => Pyruvate + Acetaldehyde. Acetaldehyde + Pyruvate <=> 4-Hydroxy-2-oxopentanoate (R00750, EC 4.1.3.39). Catalysed by 4-hydroxy 2-oxovalerate aldolase: DEHRE_07000.
- 2-Hydroxy-5-methyl-cis,cis-muconate <=> 2-Oxo-5-methyl-cis-muconate (R05389, EC 5.3.2.6). Catalysed by 4-oxalocrotonate tautomerase: DEHRE_09535.

This pathway is Xylene degradation - Dehalobacter restrictus.
KEGG pathway drs00622
Class: Metabolism > Xenobiotics biodegradation and metabolism
